Xylan degradation in Stachybotrys chartarum IBT 7711

Class: Glycan degradation. Proteins placed by automatic annotation (unreviewed entries).

Member: mannose-6-phosphate isomerase (EC 5.3.1.8). Genes: S7711_07560 (A0A084ANA0)
  D-mannose 6-phosphate = D-fructose 6-phosphate [RHEA:12356]
Other members. Genes: S7711_09911 (A0A084AHD3), S7711_08648 (A0A084AXT8), S7711_05901 (A0A084B180), S7711_07115 (A0A084B340), S7711_06131 (A0A084B680), S7711_08508 (A0A084BAE5), S7711_09806 (A0A084BB70), S7711_01312 (A0A084BBN4)
